Organism: secondary endosymbiont of Ctenarytaina eucalypti. Proteins placed by automatic annotation (unreviewed entries).

Sub-pathway: FAD from FMN
Step 1 of 1: FAD synthase (EC 2.7.7.2); riboflavin kinase (EC 2.7.1.26). Genes: A359_05410 (J3YS33)
  FMN + ATP + H(+) = FAD + diphosphate [RHEA:17237]
  riboflavin + ATP = FMN + ADP + H(+) [RHEA:14357]

Pathway: FAD biosynthesis (cofactor biosynthesis) in secondary endosymbiont of Ctenarytaina eucalypti.
